A KEGG organism pathway
Organism: Parathermosynechococcus lividus (Prokaryotes > Bacteria > Cyanobacteriota > Parathermosynechococcus)
The steps and any description are KEGG's general ones. This genome's genes are matched to them by orthology.

[Reaction sequence 1]
1) Pyruvate + Thiamin diphosphate => 2-(alpha-Hydroxyethyl)thiamine diphosphate. Pyruvate + Thiamin diphosphate <=> 2-(alpha-Hydroxyethyl)thiamine diphosphate + CO2 (R00014, EC 1.2.4.1). Catalysed by pyruvate dehydrogenase E1 component subunit alpha: BRW62_07265; pyruvate dehydrogenase E1 component subunit beta: BRW62_00580.
2) 2-(alpha-Hydroxyethyl)thiamine diphosphate + Enzyme N6-(lipoyl)lysine <=> [Dihydrolipoyllysine-residue acetyltransferase] S-acetyldihydrolipoyllysine + Thiamin diphosphate (R03270, EC 1.2.4.1). Catalysed by pyruvate dehydrogenase E1 component subunit alpha: BRW62_07265; pyruvate dehydrogenase E1 component subunit beta: BRW62_00580.
3) [Dihydrolipoyllysine-residue acetyltransferase] S-acetyldihydrolipoyllysine => Acetyl-CoA + Enzyme N6-(dihydrolipoyl)lysine. Acetyl-CoA + Enzyme N6-(dihydrolipoyl)lysine <=> CoA + [Dihydrolipoyllysine-residue acetyltransferase] S-acetyldihydrolipoyllysine (R02569, EC 2.3.1.12). Catalysed by pyruvate dehydrogenase E2 component (dihydrolipoyllysine-residue acetyltransferase): BRW62_06650.
  Alternative to steps 1-3: Pyruvate => Acetyl-CoA. Pyruvate + CoA + NAD+ <=> Acetyl-CoA + CO2 + NADH + H+ (R00209, EC 1.2.1.104). Catalysed by pyruvate dehydrogenase E1 component subunit alpha: BRW62_07265; pyruvate dehydrogenase E1 component subunit beta: BRW62_00580; dihydrolipoyl dehydrogenase: BRW62_07545; pyruvate dehydrogenase E2 component (dihydrolipoyllysine-residue acetyltransferase): BRW62_06650.
4) Enzyme N6-(dihydrolipoyl)lysine <=> Enzyme N6-(lipoyl)lysine. Enzyme N6-(dihydrolipoyl)lysine + NAD+ <=> Enzyme N6-(lipoyl)lysine + NADH + H+ (R07618, EC 1.8.1.4). Catalysed by dihydrolipoyl dehydrogenase: BRW62_07545.

[Reaction sequence 2]
1) Octanoyl-[acp] => [Lipoyl-carrier protein E2]-N6-octanoyl-L-lysine. Octanoyl-[acp] + Lipoyl-carrier protein E2 <=> [Lipoyl-carrier protein E2]-N6-octanoyl-L-lysine + Acyl-carrier protein (R12427, EC 2.3.1.181). Catalysed by lipoyl(octanoyl) transferase: BRW62_06465.
2) [Lipoyl-carrier protein E2]-N6-octanoyl-L-lysine => Enzyme N6-(dihydrolipoyl)lysine. [Lipoyl-carrier protein E2]-N6-octanoyl-L-lysine + [Fe-S] cluster scaffold protein carrying a [4Fe-4S]2+ cluster + 2 S-Adenosyl-L-methionine + 2 Reduced [2Fe-2S] ferredoxin + 8 H+ <=> Enzyme N6-(dihydrolipoyl)lysine + [Fe-S] cluster scaffold protein + 2 Hydrogen sulfide + 4 Fe2+ + 2 L-Methionine + 2 5'-Deoxyadenosine + 2 Oxidized [2Fe-2S] ferredoxin (R12423, EC 2.8.1.8). Catalysed by lipoyl synthase: BRW62_04860.
3) From the substrate of step 1: Octanoyl-[acp] => [Glycine cleavage system H]-N6-octanoyl-L-lysine. Octanoyl-[acp] + Glycine cleavage system H <=> [Glycine cleavage system H]-N6-octanoyl-L-lysine + Acyl-carrier protein (R12428, EC 2.3.1.181). Catalysed by lipoyl(octanoyl) transferase: BRW62_06465.
4) [Glycine cleavage system H]-N6-octanoyl-L-lysine => Dihydrolipoylprotein. [Glycine cleavage system H]-N6-octanoyl-L-lysine + [Fe-S] cluster scaffold protein carrying a [4Fe-4S]2+ cluster + 2 S-Adenosyl-L-methionine + 2 Reduced [2Fe-2S] ferredoxin + 8 H+ <=> Dihydrolipoylprotein + [Fe-S] cluster scaffold protein + 2 Hydrogen sulfide + 4 Fe2+ + 2 L-Methionine + 2 5'-Deoxyadenosine + 2 Oxidized [2Fe-2S] ferredoxin (R12424, EC 2.8.1.8). Catalysed by lipoyl synthase: BRW62_04860.

[Reaction sequence 3 (genes listed for only part of it)]
1) Glycine + Lipoylprotein => [Protein]-S8-aminomethyldihydrolipoyllysine + CO2. Reaction R03425. No gene is listed for this step.
2) [Protein]-S8-aminomethyldihydrolipoyllysine + Tetrahydrofolate <=> Dihydrolipoylprotein + 5,10-Methylenetetrahydrofolate + Ammonia (R04125, EC 2.1.2.10). Catalysed by glycine cleavage system T protein (aminomethyltransferase): BRW62_03855.
3) Dihydrolipoylprotein <=> Lipoylprotein. Dihydrolipoylprotein + NAD+ <=> Lipoylprotein + NADH + H+ (R03815, EC 1.8.1.4). Catalysed by dihydrolipoyl dehydrogenase: BRW62_07545.
4) From the substrate of step 2: Glycine + Tetrahydrofolate => Ammonia + 5,10-Methylenetetrahydrofolate. Glycine + Tetrahydrofolate + NAD+ <=> 5,10-Methylenetetrahydrofolate + Ammonia + CO2 + NADH + H+ (R01221, EC 1.4.1.27). Catalysed by dihydrolipoyl dehydrogenase: BRW62_07545; glycine cleavage system T protein (aminomethyltransferase): BRW62_03855; glycine cleavage system H protein: BRW62_02155.

[Further reactions]
  (R)-Lipoate => Lipoyl-AMP. ATP + (R)-Lipoate <=> Diphosphate + Lipoyl-AMP (R07770, EC 6.3.1.20). Catalysed by lipoate---protein ligase: BRW62_00490.
  Octanoic acid => [Lipoyl-carrier protein E2]-N6-octanoyl-L-lysine. ATP + Octanoic acid + Lipoyl-carrier protein E2 <=> [Lipoyl-carrier protein E2]-N6-octanoyl-L-lysine + AMP + Diphosphate (R12429, EC 6.3.1.20). Catalysed by lipoate---protein ligase: BRW62_00490.
  (R)-Lipoate => Lipoylprotein. ATP + (R)-Lipoate + Glycine cleavage system H <=> Lipoylprotein + AMP + Diphosphate (R12433, EC 6.3.1.20). Catalysed by lipoate---protein ligase: BRW62_00490.
  Dihydrolipoate => Dihydrolipoyl-AMP. ATP + Dihydrolipoate <=> Dihydrolipoyl-AMP + Diphosphate (R12434). Catalysed by lipoate---protein ligase: BRW62_00490.
  (R)-Lipoate => Enzyme N6-(lipoyl)lysine. ATP + (R)-Lipoate + Lipoyl-carrier protein E2 <=> Enzyme N6-(lipoyl)lysine + AMP + Diphosphate (R12449, EC 6.3.1.20). Catalysed by lipoate---protein ligase: BRW62_00490.

The pathway described above: Lipoic acid metabolism - Parathermosynechococcus lividus
KEGG pathway slw00785
Class: Metabolism > Metabolism of cofactors and vitamins

[Modules complete in this genome]
  Pyruvate oxidation, pyruvate => acetyl-CoA (M00307)
  Lipoic acid biosynthesis, plants and bacteria, octanoyl-ACP => dihydrolipoyl-E2/H (M00881)
